Glutathione metabolism in Dulcicalothrix desertica PCC 7102

Class: Sulfur metabolism. Proteins placed by automatic annotation (unreviewed entries).

Member: gamma-glutamyltransferase (EC 2.3.2.2); glutathione gamma-glutamate hydrolase (EC 3.4.19.13). Genes: ggt (DSM106972_086860, A0A433US36)
  an N-terminal (5-L-glutamyl)-[peptide] + an alpha-amino acid = 5-L-glutamyl amino acid + an N-terminal L-alpha-aminoacyl-[peptide] [RHEA:23904]
  an S-substituted glutathione + H2O = an S-substituted L-cysteinylglycine + L-glutamate [RHEA:59468]
  glutathione + H2O = L-cysteinylglycine + L-glutamate [RHEA:28807]
